Pathway: DNA replication - Pseudodesulfovibrio mercurii
KEGG pathway ddn03030
Organism: Pseudodesulfovibrio mercurii (Prokaryotes > Bacteria > Thermodesulfobacteriota > Pseudodesulfovibrio)
Derived from the reference map by orthology, which does not show that the pathway is active here.
Only part of this genome's gene assignments is listed here.
Class: Genetic Information Processing > Replication and repair

[Genes]
* DND132_0282: DNA ligase, NAD-dependent [K01972; EC 6.5.1.2]
* DND132_0197: DnaB domain protein helicase domain protein [K02314; EC 5.6.2.3]
* DND132_0908: replicative DNA helicase [K02314; EC 5.6.2.3]
* DND132_0507: DNA primase [K02316; EC 2.7.7.101]
* DND132_2765: DNA polymerase III, alpha subunit [K02337; EC 2.7.7.7]
* DND132_2283: DNA polymerase III, beta subunit [K02338; EC 2.7.7.7]
* DND132_1688: DNA polymerase III delta [K02340; EC 2.7.7.7]
* DND132_1070: DNA polymerase III, delta prime subunit, putative [K02341; EC 2.7.7.7]
* DND132_2044: Exonuclease RNase T and DNA polymerase III [K02342; EC 2.7.7.7]
* DND132_0579: DNA polymerase III, subunits gamma and tau [K02343; EC 2.7.7.7]
* DND132_0137: single-strand binding protein [K03111]
* DND132_1784: Ribonuclease H [K03469; EC 3.1.26.4]
* DND132_2695: Ribonuclease H [K03470; EC 3.1.26.4]
